Pathway: Glycine, serine and threonine metabolism - Epinephelus lanceolatus (giant grouper)
KEGG pathway ely00260
Organism: Epinephelus lanceolatus (giant grouper) (Eukaryotes > Animals > Fishes > other Teleostei)
Genes are placed on KEGG's reference pathway by orthology. The organism may not use every step.
Class: Metabolism > Amino acid metabolism

[Serine biosynthesis, glycerate-3P => serine (module M00020, complete in this genome)]
Step 1: 3-Phospho-D-glycerate <=> 3-Phosphonooxypyruvate. 3-Phospho-D-glycerate + NAD+ <=> 3-Phosphonooxypyruvate + NADH + H+ (R01513, EC 1.1.1.95). Catalysed by D-3-phosphoglycerate dehydrogenase / 2-oxoglutarate reductase: phgdh (117248921).
Step 2: 3-Phosphonooxypyruvate <=> O-Phospho-L-serine. O-Phospho-L-serine + 2-Oxoglutarate <=> 3-Phosphonooxypyruvate + L-Glutamate (R04173, EC 2.6.1.52). Catalysed by phosphoserine aminotransferase: psat1 (117252251).
Step 3: O-Phospho-L-serine => L-Serine. O-Phospho-L-serine + H2O <=> L-Serine + Orthophosphate (R00582, EC 3.1.3.3). Catalysed by phosphoserine phosphatase: psph (117259785).

[Betaine biosynthesis, choline => betaine (module M00555, complete in this genome)]
Step 1: Choline => Betaine aldehyde. Choline + Acceptor <=> Betaine aldehyde + Reduced acceptor (R01025, EC 1.1.99.1). Catalysed by choline dehydrogenase: chdh (117258178).
Step 2: Betaine aldehyde => Betaine. Betaine aldehyde + NAD+ + H2O <=> Betaine + NADH + 2 H+ (R02565, EC 1.2.1.8). Catalysed by aldehyde dehydrogenase family 7 member A1: aldh7a1 (117253877). Alternatively: Betaine aldehyde + NADP+ + H2O <=> Betaine + NADPH + 2 H+ (R02566, EC 1.2.1.8). Catalysed by aldehyde dehydrogenase family 7 member A1: aldh7a1.

[Glycine cleavage system (module M00621, complete in this genome)]
Step 1: Glycine + Lipoylprotein <=> [Protein]-S8-aminomethyldihydrolipoyllysine + CO2 (R03425, EC 1.4.4.2). Catalysed by glycine cleavage system P protein (glycine dehydrogenase): gldc (117252906).
Step 2: [Protein]-S8-aminomethyldihydrolipoyllysine + Tetrahydrofolate <=> Dihydrolipoylprotein + 5,10-Methylenetetrahydrofolate + Ammonia (R04125, EC 2.1.2.10). Catalysed by glycine cleavage system T protein (aminomethyltransferase): amt (117257720).
Step 3: Dihydrolipoylprotein => Lipoylprotein. Dihydrolipoylprotein + NAD+ <=> Lipoylprotein + NADH + H+ (R03815, EC 1.8.1.4). Catalysed by dihydrolipoyl dehydrogenase: dld (117261993).
Step 4: From the substrate of step 2: Glycine + Tetrahydrofolate => Ammonia + 5,10-Methylenetetrahydrofolate. Glycine + Tetrahydrofolate + NAD+ <=> 5,10-Methylenetetrahydrofolate + Ammonia + CO2 + NADH + H+ (R01221, EC 1.4.1.27). Catalysed by glycine cleavage system P protein (glycine dehydrogenase): gldc; dihydrolipoyl dehydrogenase: dld; glycine cleavage system T protein (aminomethyltransferase): amt; glycine cleavage system H protein: gcshb (117251535), 117262136.

[Betaine metabolism, animals, betaine => glycine (module M00974, complete in this genome)]
Step 1: Betaine => N,N-Dimethylglycine. Betaine + L-Homocysteine <=> N,N-Dimethylglycine + L-Methionine (R02821, EC 2.1.1.5). Catalysed by betaine-homocysteine S-methyltransferase: 117251874, 117251875, 117252237, 117252925, 117252926, 117269200.
Step 2: N,N-Dimethylglycine => Sarcosine. N,N-Dimethylglycine + Tetrahydrofolate + Electron-transferring flavoprotein <=> Sarcosine + 5,10-Methylenetetrahydrofolate + Reduced electron-transferring flavoprotein (R01565, EC 1.5.8.4). Catalysed by dimethylglycine dehydrogenase: dmgdh (117269427).
Step 3: Sarcosine => Glycine. Sarcosine + Tetrahydrofolate + Electron-transferring flavoprotein <=> Glycine + 5,10-Methylenetetrahydrofolate + Reduced electron-transferring flavoprotein (R00611, EC 1.5.8.3). Catalysed by sarcosine dehydrogenase: sardh (117270080).

[Cysteine biosynthesis, homocysteine + serine => cysteine (module M00338, complete in this genome)]
Step 1: L-Serine + L-Homocysteine => L-Cystathionine. L-Serine + L-Homocysteine <=> L-Cystathionine + H2O (R01290, EC 4.2.1.22). Catalysed by cystathionine beta-synthase: 117255825.
Step 2: L-Cystathionine <=> L-Cysteine. L-Cystathionine + H2O <=> L-Cysteine + Ammonia + 2-Oxobutanoate (R01001, EC 4.4.1.1). Catalysed by cystathionine gamma-lyase: cth (117254298).

[Creatine pathway (module M00047, complete in this genome)]
Step 1: L-Arginine => Guanidinoacetate. L-Arginine + Glycine <=> L-Ornithine + Guanidinoacetate (R00565, EC 2.1.4.1). Catalysed by glycine amidinotransferase: gatm (117253809), 117258442.
Step 2: Guanidinoacetate => Creatine. S-Adenosyl-L-methionine + Guanidinoacetate <=> S-Adenosyl-L-homocysteine + Creatine (R01883, EC 2.1.1.2). Catalysed by guanidinoacetate N-methyltransferase: gamt (117253519).
Step 3: Creatine => Phosphocreatine. ATP + Creatine <=> ADP + Phosphocreatine (R01881, EC 2.7.3.2). Catalysed by creatine kinase: 117252009, 117262606, ckba (117267221), ckmt2a (117269775), ckbb (117270827); creatine kinase M-type: zgc:172076 (117255661), ckmb (117259824), ckma (117272630).
Step 4: Phosphocreatine => Creatinine. Phosphocreatine <=> Creatinine + Orthophosphate (R07420). Non-enzymatic.

[Betaine degradation, bacteria, betaine => pyruvate (module M00975, partly present)]
Step 1: Betaine => N,N-Dimethylglycine. Reaction R13016. No gene is listed for this step.
Step 2: N,N-Dimethylglycine => Sarcosine. Reaction R01565 (dmgdh), as in step 2 of module M00974.
Step 3: Sarcosine => Glycine. Sarcosine + H2O + Oxygen <=> Glycine + Formaldehyde + Hydrogen peroxide (R00610, EC 1.5.3.1). Catalysed by sarcosine oxidase / L-pipecolate oxidase: pipox (117259951).
Step 4: Glycine <=> L-Serine. 5,10-Methylenetetrahydrofolate + Glycine + H2O <=> Tetrahydrofolate + L-Serine (R00945, EC 2.1.2.1). Catalysed by glycine hydroxymethyltransferase: shmt2 (117256952), 117258581, shmt1 (117267917), shmt1 (117267919).
Step 5: L-Serine => Pyruvate. L-Serine <=> Pyruvate + Ammonia (R00220, EC 4.3.1.17, 4.3.1.19). Catalysed by threonine dehydratase: 117248039; L-serine/L-threonine ammonia-lyase: 117252874, sdsl (117266799).

[Further reactions]
- Glycine => Glyoxylate. Glycine + H2O + Oxygen <=> Glyoxylate + Ammonia + Hydrogen peroxide (R00366, EC 1.4.3.3). Catalysed by D-amino-acid oxidase: 117252797.
- Glycine <=> Sarcosine. S-Adenosyl-L-methionine + Glycine <=> S-Adenosyl-L-homocysteine + Sarcosine (R00367, EC 2.1.1.20). Catalysed by glycine N-methyltransferase: gnmt (117267179).
- Glycine <=> L-2-Amino-3-oxobutanoic acid. Acetyl-CoA + Glycine <=> CoA + L-2-Amino-3-oxobutanoic acid (R00371, EC 2.3.1.29). Catalysed by glycine C-acetyltransferase: gcat (117267831).
- Aminoacetone => Methylglyoxal. Aminoacetone + H2O + Oxygen <=> Methylglyoxal + Ammonia + Hydrogen peroxide (R02529, EC 1.4.3.21, 1.4.3.4). Catalysed by monoamine oxidase: maoa (117251076), 117269978; primary-amine oxidase: 117268286, aoc2 (117268820).
- Glycine <=> Glyoxylate. Glycine + 2-Oxoglutarate <=> Glyoxylate + L-Glutamate (R00372, EC 2.6.1.44). Catalysed by alanine-glyoxylate transaminase / (R)-3-amino-2-methylpropionate-pyruvate transaminase: 117269159, 117270074; alanine-glyoxylate transaminase / serine-glyoxylate transaminase / serine-pyruvate transaminase: agxta (117254138), agxtb (117264071).
- Glycine => 5-Aminolevulinate. Succinyl-CoA + Glycine <=> 5-Aminolevulinate + CoA + CO2 (R00830, EC 2.3.1.37). Catalysed by 5-aminolevulinate synthase: alas1 (117257405), 117257833, 117258766.
- L-Threonine => 2-Oxobutanoate. L-Threonine <=> 2-Oxobutanoate + Ammonia (R00996, EC 4.3.1.19). Catalysed by threonine dehydratase: 117248039; L-serine/L-threonine ammonia-lyase: 117252874, sdsl.
- L-Threonine => L-2-Amino-3-oxobutanoic acid. L-Threonine + NAD+ <=> L-2-Amino-3-oxobutanoic acid + NADH + H+ (R01465, EC 1.1.1.103). Catalysed by threonine 3-dehydrogenase: 117249838, tdh2 (117266849), tdh (117271074).
- L-Serine <=> Hydroxypyruvate. L-Serine + Pyruvate <=> Hydroxypyruvate + L-Alanine (R00585, EC 2.6.1.51). Catalysed by alanine-glyoxylate transaminase / serine-glyoxylate transaminase / serine-pyruvate transaminase: agxta, agxtb.
- L-Serine <=> Glycine. L-Serine + Glyoxylate <=> Hydroxypyruvate + Glycine (R00588, EC 2.6.1.45). Catalysed by alanine-glyoxylate transaminase / serine-glyoxylate transaminase / serine-pyruvate transaminase: agxta, agxtb.
- D-Serine <=> Pyruvate. D-Serine <=> Pyruvate + Ammonia (R00221, EC 4.3.1.18). Catalysed by D-serine ammonia-lyase: 117271741.
- L-Serine => L-Cysteine. L-Serine + Hydrogen sulfide <=> L-Cysteine + H2O (R00891, EC 4.2.1.22). Catalysed by cystathionine beta-synthase: 117255825.
- D-Glycerate <=> Hydroxypyruvate. D-Glycerate + NAD+ <=> Hydroxypyruvate + NADH + H+ (R01388, EC 1.1.1.81). Catalysed by glyoxylate/hydroxypyruvate reductase: grhprb (117255551), grhpra (117260472).
- D-Glycerate <=> Hydroxypyruvate. D-Glycerate + NADP+ <=> Hydroxypyruvate + NADPH + H+ (R01392, EC 1.1.1.79, 1.1.1.81). Catalysed by glyoxylate/hydroxypyruvate reductase: grhprb, grhpra.
- D-Glycerate => 2-Phospho-D-glycerate. D-Glycerate + ATP <=> 2-Phospho-D-glycerate + ADP (R08572, EC 2.7.1.165). Catalysed by glycerate 2-kinase: glyctk (117256582).
- 2-Phospho-D-glycerate <=> 3-Phospho-D-glycerate (R01518, EC 5.4.2.11). Catalysed by 2,3-bisphosphoglycerate-dependent phosphoglycerate mutase: 117248825, pgam1b (117255391), pgam2 (117269329); bisphosphoglycerate/phosphoglycerate mutase: bpgm (117261671).

[Modules complete in this genome]
- Serine biosynthesis, glycerate-3P => serine (M00020)
- Cysteine biosynthesis, homocysteine + serine => cysteine (M00338)
- Creatine pathway (M00047)
- Betaine biosynthesis, choline => betaine (M00555)
- Glycine cleavage system (M00621)
- Betaine metabolism, animals, betaine => glycine (M00974)
